Carbohydrate metabolism > starch metabolism > degradation > hydrolysis and phosphorolysis > plastidial alpha-glucan phosphorylase
Marchantia polymorpha, MapMan bin assignment (PLAZA 5.0)

Identifier: 3.2.3.3.4
Parent bin: Carbohydrate metabolism > starch metabolism > degradation > hydrolysis and phosphorolysis

Genes assigned to this bin (1):
- Mapoly0096s0051
